A KEGG organism pathway
Organism: Nonomuraea gerenzanensis (Prokaryotes > Bacteria > Actinomycetota > Nonomuraea)
Projected from a reference pathway through KEGG orthologs, so not all of it need apply to this organism.
Only part of this genome's gene assignments is listed here.

Reaction sequence 1
(1) Propanoyl-CoA => (S)-Methylmalonyl-CoA. ATP + Propanoyl-CoA + HCO3- <=> ADP + Orthophosphate + (S)-Methylmalonyl-CoA (R01859, EC 6.4.1.3). Catalysed by propionyl-CoA carboxylase beta subunit: LCN96_27240; acetyl-CoA/propionyl-CoA/long-chain acyl-CoA carboxylase, biotin carboxylase, biotin carboxyl carrier protein: LCN96_06005, LCN96_27250; propionyl-CoA/long-chain acyl-CoA carboxylase carboxyl transferase subunit: LCN96_06230; acyl-CoA carboxylase epsilon subunit: LCN96_06225.
(2) (S)-Methylmalonyl-CoA <=> (R)-Methylmalonyl-CoA. (R)-Methylmalonyl-CoA <=> (S)-Methylmalonyl-CoA (R02765, EC 5.1.99.1). Catalysed by methylmalonyl-CoA/ethylmalonyl-CoA epimerase: mce (LCN96_09095), LCN96_44050.
(3) (R)-Methylmalonyl-CoA <=> Succinyl-CoA (R00833, EC 5.4.99.2). Catalysed by methylmalonyl-CoA mutase: LCN96_19740, scpA (LCN96_19745).

Reaction sequence 2 (genes listed for only part of it)
(1) L-Leucine <=> 4-Methyl-2-oxopentanoate. L-Leucine + 2-Oxoglutarate <=> 4-Methyl-2-oxopentanoate + L-Glutamate (R01090, EC 2.6.1.42). Catalysed by branched-chain amino acid aminotransferase: LCN96_23470, LCN96_36995, LCN96_37745, LCN96_47815, LCN96_51535.
(2) 4-Methyl-2-oxopentanoate + Enzyme N6-(lipoyl)lysine => [Dihydrolipoyllysine-residue (2-methylpropanoyl)transferase] S-(3-methylbutanoyl)dihydrolipoyllysine. 4-Methyl-2-oxopentanoate + Thiamin diphosphate <=> 3-Methyl-1-hydroxybutyl-ThPP + CO2 (R07601, EC 1.2.4.4). Catalysed by 2-oxoisovalerate dehydrogenase E1 component subunit alpha: pdhA (LCN96_34040), pdhA (LCN96_52820); 2-oxoisovalerate dehydrogenase E1 component subunit beta: LCN96_52815. Then: 3-Methyl-1-hydroxybutyl-ThPP + Enzyme N6-(lipoyl)lysine <=> [Dihydrolipoyllysine-residue (2-methylpropanoyl)transferase] S-(3-methylbutanoyl)dihydrolipoyllysine + Thiamin diphosphate (R07602, EC 1.2.4.4). Catalysed by 2-oxoisovalerate dehydrogenase E1 component subunit alpha: pdhA; 2-oxoisovalerate dehydrogenase E1 component subunit beta: LCN96_52815.
(3) [Dihydrolipoyllysine-residue (2-methylpropanoyl)transferase] S-(3-methylbutanoyl)dihydrolipoyllysine => 3-Methylbutanoyl-CoA + Enzyme N6-(dihydrolipoyl)lysine. 3-Methylbutanoyl-CoA + Enzyme N6-(dihydrolipoyl)lysine <=> CoA + [Dihydrolipoyllysine-residue (2-methylpropanoyl)transferase] S-(3-methylbutanoyl)dihydrolipoyllysine (R04097, EC 2.3.1.168). Catalysed by 2-oxoisovalerate dehydrogenase E2 component (dihydrolipoyl transacylase): LCN96_52810.
(4) Enzyme N6-(dihydrolipoyl)lysine => Enzyme N6-(lipoyl)lysine. Enzyme N6-(dihydrolipoyl)lysine + NAD+ <=> Enzyme N6-(lipoyl)lysine + NADH + H+ (R07618, EC 1.8.1.4). Catalysed by dihydrolipoyl dehydrogenase: lpdA (LCN96_15665), lpdA (LCN96_17420), lpdA (LCN96_52985).
(5) From the product of step 3: 3-Methylbutanoyl-CoA => 3-Methylcrotonyl-CoA. 3-Methylbutanoyl-CoA + FAD <=> 3-Methylcrotonyl-CoA + FADH2 (R04095, EC 1.3.8.7). Catalysed by acyl-CoA dehydrogenase: LCN96_22640.
(6) 3-Methylcrotonyl-CoA => 3-Methylglutaconyl-CoA. ATP + 3-Methylcrotonyl-CoA + HCO3- <=> ADP + Orthophosphate + 3-Methylglutaconyl-CoA (R04138, EC 6.4.1.4). Catalysed by 3-methylcrotonyl-CoA carboxylase beta subunit: LCN96_40015.
(7) 3-Methylglutaconyl-CoA <=> (S)-3-Hydroxy-3-methylglutaryl-CoA. Reaction R02085.
(8) (S)-3-Hydroxy-3-methylglutaryl-CoA => Acetoacetate. Reaction R01360.

Further reactions
- 3-Methyl-2-oxobutanoic acid + Thiamin diphosphate => 2-Methyl-1-hydroxypropyl-ThPP. 3-Methyl-2-oxobutanoic acid + Thiamin diphosphate <=> 2-Methyl-1-hydroxypropyl-ThPP + CO2 (R07599, EC 1.2.4.4). Catalysed by 2-oxoisovalerate dehydrogenase E1 component subunit alpha: pdhA; 2-oxoisovalerate dehydrogenase E1 component subunit beta: LCN96_52815.
- 2-Methyl-1-hydroxypropyl-ThPP + Enzyme N6-(lipoyl)lysine <=> [Dihydrolipoyllysine-residue (2-methylpropanoyl)transferase] S-(2-methylpropanoyl)dihydrolipoyllysine + Thiamin diphosphate (R07600, EC 1.2.4.4). Catalysed by 2-oxoisovalerate dehydrogenase E1 component subunit alpha: pdhA; 2-oxoisovalerate dehydrogenase E1 component subunit beta: LCN96_52815.
- (S)-3-Methyl-2-oxopentanoic acid + Thiamin diphosphate => 2-Methyl-1-hydroxybutyl-ThPP. (S)-3-Methyl-2-oxopentanoic acid + Thiamin diphosphate <=> 2-Methyl-1-hydroxybutyl-ThPP + CO2 (R07603, EC 1.2.4.4). Catalysed by 2-oxoisovalerate dehydrogenase E1 component subunit alpha: pdhA; 2-oxoisovalerate dehydrogenase E1 component subunit beta: LCN96_52815.
- Enzyme N6-(lipoyl)lysine + 2-Methyl-1-hydroxybutyl-ThPP => [Dihydrolipoyllysine-residue (2-methylpropanoyl)transferase] S-(2-methylbutanoyl)dihydrolipoyllysine + Thiamin diphosphate. 2-Methyl-1-hydroxybutyl-ThPP + Enzyme N6-(lipoyl)lysine <=> [Dihydrolipoyllysine-residue (2-methylpropanoyl)transferase] S-(2-methylbutanoyl)dihydrolipoyllysine + Thiamin diphosphate (R07604, EC 1.2.4.4). Catalysed by 2-oxoisovalerate dehydrogenase E1 component subunit alpha: pdhA; 2-oxoisovalerate dehydrogenase E1 component subunit beta: LCN96_52815.
- [Dihydrolipoyllysine-residue (2-methylpropanoyl)transferase] S-(2-methylbutanoyl)dihydrolipoyllysine => (S)-2-Methylbutanoyl-CoA + Enzyme N6-(dihydrolipoyl)lysine. (S)-2-Methylbutanoyl-CoA + Enzyme N6-(dihydrolipoyl)lysine <=> CoA + [Dihydrolipoyllysine-residue (2-methylpropanoyl)transferase] S-(2-methylbutanoyl)dihydrolipoyllysine (R03174, EC 2.3.1.168). Catalysed by 2-oxoisovalerate dehydrogenase E2 component (dihydrolipoyl transacylase): LCN96_52810.
- (S)-2-Methylbutanoyl-CoA => 2-Methylbut-2-enoyl-CoA. (S)-2-Methylbutanoyl-CoA + Acceptor <=> 2-Methylbut-2-enoyl-CoA + Reduced acceptor (R03172, EC 1.3.8.7). Catalysed by acyl-CoA dehydrogenase: LCN96_22640.
- 2-Methylacetoacetyl-CoA => Propanoyl-CoA + Acetyl-CoA. Propanoyl-CoA + Acetyl-CoA <=> CoA + 2-Methylacetoacetyl-CoA (R00927, EC 2.3.1.16). Catalysed by acetyl-CoA acyltransferase: LCN96_41245.
- Acetyl-CoA <=> Acetoacetyl-CoA. 2 Acetyl-CoA <=> CoA + Acetoacetyl-CoA (R00238, EC 2.3.1.16, 2.3.1.9). Catalysed by acetyl-CoA C-acetyltransferase: LCN96_04410, LCN96_07200, LCN96_09100, LCN96_11000, LCN96_28095, LCN96_45020, LCN96_48485, LCN96_48715, LCN96_50335; acetyl-CoA acyltransferase: LCN96_41245.
- [Dihydrolipoyllysine-residue (2-methylpropanoyl)transferase] S-(2-methylpropanoyl)dihydrolipoyllysine => 2-Methylpropanoyl-CoA + Enzyme N6-(dihydrolipoyl)lysine. 2-Methylpropanoyl-CoA + Enzyme N6-(dihydrolipoyl)lysine <=> CoA + [Dihydrolipoyllysine-residue (2-methylpropanoyl)transferase] S-(2-methylpropanoyl)dihydrolipoyllysine (R02662, EC 2.3.1.168). Catalysed by 2-oxoisovalerate dehydrogenase E2 component (dihydrolipoyl transacylase): LCN96_52810.
- 2-Methylpropanoyl-CoA => 2-Methylprop-2-enoyl-CoA. 2-Methylpropanoyl-CoA + Acceptor <=> 2-Methylprop-2-enoyl-CoA + Reduced acceptor (R02661, EC 1.3.8.7). Catalysed by acyl-CoA dehydrogenase: LCN96_22640.
- (S)-Methylmalonate semialdehyde => Methylmalonate. (S)-Methylmalonate semialdehyde + NAD+ + H2O <=> Methylmalonate + NADH + H+ (R03869, EC 1.2.1.3). Catalysed by aldehyde dehydrogenase (NAD+): LCN96_03135, LCN96_27025, LCN96_33455, LCN96_43835, LCN96_47415.
- Acetoacetate => Acetoacetyl-CoA. ATP + Acetoacetate + CoA <=> AMP + Diphosphate + Acetoacetyl-CoA (R01357, EC 6.2.1.16). Catalysed by acetoacetyl-CoA synthetase: LCN96_06945.
- L-Valine <=> 3-Methyl-2-oxobutanoic acid. L-Valine + 2-Oxoglutarate <=> 3-Methyl-2-oxobutanoic acid + L-Glutamate (R01214, EC 2.6.1.42). Catalysed by branched-chain amino acid aminotransferase: LCN96_23470, LCN96_36995, LCN96_37745, LCN96_47815, LCN96_51535.
- 2-Methyl-3-oxopropanoate => Propanoyl-CoA. 2-Methyl-3-oxopropanoate + CoA + NAD+ <=> Propanoyl-CoA + CO2 + NADH + H+ (R00922, EC 1.2.1.27). Catalysed by malonate-semialdehyde dehydrogenase (acetylating) / methylmalonate-semialdehyde dehydrogenase: LCN96_10430.
- L-Isoleucine <=> (S)-3-Methyl-2-oxopentanoic acid. L-Isoleucine + 2-Oxoglutarate <=> (S)-3-Methyl-2-oxopentanoic acid + L-Glutamate (R02199, EC 2.6.1.42). Catalysed by branched-chain amino acid aminotransferase: LCN96_23470, LCN96_36995, LCN96_37745, LCN96_47815, LCN96_51535.
- L-3-Aminoisobutanoate <=> (S)-Methylmalonate semialdehyde. L-3-Aminoisobutanoate + 2-Oxoglutarate <=> (S)-Methylmalonate semialdehyde + L-Glutamate (R04188, EC 2.6.1.22). Catalysed by 4-aminobutyrate aminotransferase / (S)-3-amino-2-methylpropionate transaminase / 5-aminovalerate transaminase: gabT (LCN96_10445).

The pathway described above: Valine, leucine and isoleucine degradation - Nonomuraea gerenzanensis
KEGG pathway ngn00280
Class: Metabolism > Amino acid metabolism

Modules complete in this genome
- Propanoyl-CoA metabolism, propanoyl-CoA => succinyl-CoA (M00741)
